Organism: Homo sapiens
Evidence: text mining, prediction, high-throughput screens or automatic expansion of pathway diagrams; not curated as such by hand

Text-mined or predicted regulation:
ETS2 (Protein C-ets-2) induces transcription of [this gene product] [ExTRI, GEREDB; PMID 10650939]
FOXO3 (Forkhead box protein O3) induces transcription of [this gene product] [TFactS, DoRothEA confidence D; PMID 12351634]
GLI2 (Transcription activator GLI2) represses transcription of [this gene product] [TFactS, DoRothEA confidence D; PMID 14691458]
Transcription factors without a cited paper, each regulates transcription of [this gene product]: ATF4, E2F4 [RegNetwork, TRED, DoRothEA confidence D]; E2F1, EGR1, ESR1, FOS, FOXA1, GATA3, HNF4A, MITF, STAT1, TFAP2C, TP53 [PAZAR, DoRothEA confidence D]; PCGF2, TCF4 [ReMap, DoRothEA confidence D]

Target: HPGD
Identifier: P15428
Protein name: 15-hydroxyprostaglandin dehydrogenase [NAD(+)]